Cyanoamino acid metabolism - Mycoplasma leachii PG50
KEGG pathway mlc00460
Organism: Mycoplasma leachii PG50 (Prokaryotes > Bacteria > Mycoplasmatota > Mycoplasma)
The steps and any description are KEGG's general ones. This genome's genes are matched to them by orthology.
Class: Metabolism > Metabolism of other amino acids

[Reactions]
L-Aspartate => L-Asparagine. ATP + L-Aspartate + Ammonia <=> AMP + Diphosphate + L-Asparagine (R00483, EC 6.3.1.1). Catalysed by aspartate--ammonia ligase: asnA (MSB_A0862).
Glycine <=> L-Serine. 5,10-Methylenetetrahydrofolate + Glycine + H2O <=> Tetrahydrofolate + L-Serine (R00945, EC 2.1.2.1). Catalysed by glycine hydroxymethyltransferase: glyA (MSB_A0124).
